5-phospho-alpha-D-ribose 1-diphosphate biosynthesis in Thermodesulfitimonas autotrophica

Class: Metabolic intermediate biosynthesis. Proteins placed by automatic annotation (unreviewed entries).

Sub-pathway: 5-phospho-alpha-D-ribose 1-diphosphate from D-ribose 5-phosphate (route I)
Step 1 of 1: ribose-phosphate diphosphokinase (EC 2.7.6.1). Genes: prs (EDD75_1572, A0A3N5BEL5)
  D-ribose 5-phosphate + ATP = 5-phospho-alpha-D-ribose 1-diphosphate + AMP + H(+) [RHEA:15609]

Not placed at a step:
Member: phosphopentomutase (EC 5.4.2.7). Genes: deoB (EDD75_0231, A0A3N5BZW1)
  alpha-D-ribose 1-phosphate = D-ribose 5-phosphate [RHEA:18793]
  2-deoxy-alpha-D-ribose 1-phosphate = 2-deoxy-D-ribose 5-phosphate [RHEA:27658]
